A KEGG organism pathway
Organism: Micromonospora chalcea (Prokaryotes > Bacteria > Actinomycetota > Micromonospora)
The steps and any description are KEGG's general ones. This genome's genes are matched to them by orthology.

## Reaction sequence 1
1. D-Fructose 6-phosphate => D-Glucosamine 6-phosphate. L-Glutamine + D-Fructose 6-phosphate <=> L-Glutamate + D-Glucosamine 6-phosphate (R00768, EC 2.6.1.16). Catalysed by glutamine---fructose-6-phosphate transaminase (isomerizing): PVK74_16465, glmS (PVK74_17430).
2. D-Glucosamine 6-phosphate <=> alpha-D-Glucosamine 1-phosphate. alpha-D-Glucosamine 1-phosphate <=> D-Glucosamine 6-phosphate (R02060, EC 5.4.2.10). Catalysed by phosphoglucosamine mutase: glmM (PVK74_17445).
3. alpha-D-Glucosamine 1-phosphate => N-Acetyl-alpha-D-glucosamine 1-phosphate. Acetyl-CoA + alpha-D-Glucosamine 1-phosphate <=> CoA + N-Acetyl-alpha-D-glucosamine 1-phosphate (R05332, EC 2.3.1.157). Catalysed by bifunctional UDP-N-acetylglucosamine pyrophosphorylase / glucosamine-1-phosphate N-acetyltransferase: glmU (PVK74_25010).
4. N-Acetyl-alpha-D-glucosamine 1-phosphate => UDP-N-acetyl-alpha-D-glucosamine. UTP + N-Acetyl-alpha-D-glucosamine 1-phosphate <=> Diphosphate + UDP-N-acetyl-alpha-D-glucosamine (R00416, EC 2.7.7.23). Catalysed by bifunctional UDP-N-acetylglucosamine pyrophosphorylase / glucosamine-1-phosphate N-acetyltransferase: glmU.
5. UDP-N-acetyl-alpha-D-glucosamine => UDP-N-acetyl-3-(1-carboxyvinyl)-D-glucosamine. Phosphoenolpyruvate + UDP-N-acetyl-alpha-D-glucosamine <=> UDP-N-acetyl-3-(1-carboxyvinyl)-D-glucosamine + Orthophosphate (R00660, EC 2.5.1.7). Catalysed by UDP-N-acetylglucosamine 1-carboxyvinyltransferase: murA (PVK74_13035), murA (PVK74_15895).
6. UDP-N-acetyl-3-(1-carboxyvinyl)-D-glucosamine => UDP-N-acetylmuramate. UDP-N-acetylmuramate + NAD+ <=> UDP-N-acetyl-3-(1-carboxyvinyl)-D-glucosamine + NADH + H+ (R03191, EC 1.3.1.98). Catalysed by UDP-N-acetylmuramate dehydrogenase: PVK74_18560. Alternatively: UDP-N-acetylmuramate + NADP+ <=> UDP-N-acetyl-3-(1-carboxyvinyl)-D-glucosamine + NADPH + H+ (R03192, EC 1.3.1.98). Catalysed by UDP-N-acetylmuramate dehydrogenase: PVK74_18560.

## Reaction sequence 2
1. alpha-D-Glucose => alpha-D-Glucose 6-phosphate. ATP + alpha-D-Glucose <=> ADP + alpha-D-Glucose 6-phosphate (R01786, EC 2.7.1.2). Catalysed by glucokinase: PVK74_03630, PVK74_11035, PVK74_12860, PVK74_19040, PVK74_27905. Alternatively: Polyphosphate + alpha-D-Glucose <=> Polyphosphate + alpha-D-Glucose 6-phosphate (R02189, EC 2.7.1.63). Catalysed by polyphosphate glucokinase: PVK74_18265.
2. alpha-D-Glucose 6-phosphate <=> D-Glucose 1-phosphate. D-Glucose 1-phosphate <=> alpha-D-Glucose 6-phosphate (R00959, EC 5.4.2.2). Catalysed by phosphoglucomutase: pgm (PVK74_01450).
3. D-Glucose 1-phosphate <=> UDP-glucose. UTP + D-Glucose 1-phosphate <=> Diphosphate + UDP-glucose (R00289, EC 2.7.7.9). Catalysed by UTP--glucose-1-phosphate uridylyltransferase: PVK74_24790.

## Reaction sequence 3
1. D-Fructose 6-phosphate <=> D-Mannose 6-phosphate. D-Mannose 6-phosphate <=> D-Fructose 6-phosphate (R00772, EC 5.3.1.8). Catalysed by mannose-6-phosphate isomerase: manA (PVK74_26245).
2. D-Mannose 6-phosphate <=> D-Mannose 1-phosphate (R01818, EC 5.4.2.8). Catalysed by phosphomannomutase: PVK74_25295.
3. D-Mannose 1-phosphate <=> GDP-mannose. GTP + D-Mannose 1-phosphate <=> Diphosphate + GDP-mannose (R00885, EC 2.7.7.13). Catalysed by mannose-1-phosphate guanylyltransferase: PVK74_26005.

## Reaction sequence 4
1. alpha-D-Galactose => alpha-D-Galactose 1-phosphate. ATP + alpha-D-Galactose <=> ADP + alpha-D-Galactose 1-phosphate (R01092, EC 2.7.1.6). Catalysed by galactokinase: galK (PVK74_25045).
2. alpha-D-Galactose 1-phosphate <=> UDP-alpha-D-galactose. UDP-glucose + alpha-D-Galactose 1-phosphate <=> D-Glucose 1-phosphate + UDP-alpha-D-galactose (R00955, EC 2.7.7.12). Catalysed by UDPglucose--hexose-1-phosphate uridylyltransferase: galT (PVK74_17075).

## Reaction sequence 5 (genes listed for only part of it)
1. 1,6-Anhydro-N-acetyl-beta-muramate => N-Acetylmuramic acid 6-phosphate. ATP + 1,6-Anhydro-N-acetyl-beta-muramate + H2O <=> ADP + N-Acetylmuramic acid 6-phosphate (R12755, EC 2.7.1.170). Catalysed by anhydro-N-acetylmuramic acid kinase: PVK74_29250.
2. N-Acetylmuramic acid 6-phosphate => N-Acetylmuramate. Reaction R11785. No gene is listed for this step.
3. N-Acetylmuramate => N-Acetylmuramic acid alpha-1-phosphate. Reaction R11024. No gene is listed for this step.
4. N-Acetylmuramic acid alpha-1-phosphate => UDP-N-acetylmuramate. N-Acetylmuramic acid alpha-1-phosphate + UTP <=> UDP-N-acetylmuramate + Diphosphate (R11025, EC 2.7.7.99). Catalysed by N-acetyl-alpha-D-muramate 1-phosphate uridylyltransferase: PVK74_12935.

## Further reactions
UDP-glucose => UDP-glucuronate. UDP-glucose + H2O + 2 NAD+ <=> UDP-glucuronate + 2 NADH + 2 H+ (R00286, EC 1.1.1.22). Catalysed by UDPglucose 6-dehydrogenase: PVK74_25970.
UDP-glucose <=> UDP-alpha-D-galactose (R00291, EC 5.1.3.2). Catalysed by UDP-glucose 4-epimerase: PVK74_18410, galE (PVK74_25050).
UDP-N-acetyl-alpha-D-glucosamine <=> UDP-N-acetyl-D-mannosamine (R00420, EC 5.1.3.14). Catalysed by UDP-N-acetylglucosamine 2-epimerase (non-hydrolysing): wecB (PVK74_01335).
Chitin => N-Acetyl-D-glucosamine. Chitin + H2O <=> N-Acetyl-D-glucosamine + Chitin (R01206, EC 3.2.1.14). Catalysed by chitinase: PVK74_12680.
N-Acetyl-D-mannosamine 6-phosphate <=> N-Acetyl-D-glucosamine 6-phosphate. N-Acetyl-D-glucosamine 6-phosphate <=> N-Acetyl-D-mannosamine 6-phosphate (R02087, EC 5.1.3.9). Catalysed by N-acylglucosamine-6-phosphate 2-epimerase: PVK74_03635, PVK74_11040.
N-Acetyl-D-glucosamine 6-phosphate => D-Glucosamine 6-phosphate. N-Acetyl-D-glucosamine 6-phosphate + H2O <=> D-Glucosamine 6-phosphate + Acetate (R02059, EC 3.5.1.25). Catalysed by N-acetylglucosamine-6-phosphate deacetylase: nagA (PVK74_19045).
Chitin => Chitobiose. Chitin + H2O <=> Chitobiose + Chitin (R02334, EC 3.2.1.14). Catalysed by chitinase: PVK74_12680.
Chitobiose => N-Acetyl-D-glucosamine. Chitobiose + H2O <=> 2 N-Acetyl-D-glucosamine (R00022, EC 3.2.1.52). Catalysed by beta-N-acetylhexosaminidase: PVK74_01965, PVK74_13760, PVK74_27420; hexosaminidase: PVK74_14325.
N-Acetylmuramic acid 6-phosphate <=> N-Acetyl-D-glucosamine 6-phosphate. (R)-Lactate + N-Acetyl-D-glucosamine 6-phosphate <=> N-Acetylmuramic acid 6-phosphate + H2O (R08555, EC 4.2.1.126). Catalysed by N-acetylmuramic acid 6-phosphate etherase: PVK74_15415.
alpha-D-Glucose 6-phosphate <=> beta-D-Fructose 6-phosphate (R02740, EC 5.3.1.9). Catalysed by glucose-6-phosphate isomerase: pgi (PVK74_08190), PVK74_11720.
alpha-D-Glucose 6-phosphate <=> D-Fructose 6-phosphate (R13199, EC 5.3.1.9). Catalysed by glucose-6-phosphate isomerase: pgi, PVK74_11720.
D-Glucose 1-phosphate <=> ADP-glucose. ATP + D-Glucose 1-phosphate <=> Diphosphate + ADP-glucose (R00948, EC 2.7.7.27). Catalysed by glucose-1-phosphate adenylyltransferase: glgC (PVK74_01445).
D-Glucose 1-phosphate => dTDP-glucose. dTTP + D-Glucose 1-phosphate <=> Diphosphate + dTDP-glucose (R02328, EC 2.7.7.24). Catalysed by glucose-1-phosphate thymidylyltransferase: rfbA (PVK74_27145).
1,4-beta-D-Xylan => D-Xylose. D-Xylose + 1,4-beta-D-Xylan <=> 1,4-beta-D-Xylan + H2O (R01433, EC 3.2.1.37). Catalysed by xylan 1,4-beta-xylosidase: PVK74_09805, PVK74_09950, PVK74_10010.
Arabinan => L-Arabinose. Arabinan + H2O <=> Arabinan + L-Arabinose (R01762, EC 3.2.1.55). Catalysed by alpha-L-arabinofuranosidase: PVK74_09970; arabinoxylan arabinofuranohydrolase: PVK74_00520.
D-Fructose => D-Fructose 6-phosphate. ATP + D-Fructose <=> ADP + D-Fructose 6-phosphate (R00760, EC 2.7.1.4). Catalysed by fructokinase: PVK74_11345.

This pathway is Amino sugar and nucleotide sugar metabolism - Micromonospora chalcea.
KEGG pathway mchl00520
Class: Metabolism > Glycan biosynthesis and metabolism

## Modules complete in this genome
UDP-Glc biosynthesis, Glc => UDP-Glc (M00549)
UDP-Gal biosynthesis, Gal => UDP-Gal (M00554)
UDP-GlcNAc biosynthesis, prokaryotes, Fru-6P => UDP-GlcNAc (M00909)
UDP-MurNAc biosynthesis, Fru-6P => UDP-MurNAc (M00995)
GDP-Man biosynthesis, Fru-6P => GDP-Man (M01000)
